# Base excision repair - Chryseobacterium suipulveris
KEGG pathway csup03410
Organism: Chryseobacterium suipulveris (Prokaryotes > Bacteria > Bacteroidota > Chryseobacterium)
Derived from the reference map by orthology, which does not show that the pathway is active here.
Only part of this genome's gene assignments is listed here.
Class: Genetic Information Processing > Replication and repair

## Genes
- MTP09_11045: exodeoxyribonuclease III [K01142; EC 3.1.11.2]
- MTP09_14265: DNA-3-methyladenine glycosylase I [K01246; EC 3.2.2.20]
- ligA (MTP09_07055): NAD-dependent DNA ligase LigA [K01972; EC 6.5.1.2]
- polA (MTP09_04445): DNA polymerase I [K02335; EC 2.7.7.7]
- mutY (MTP09_10105): A/G-specific adenine glycosylase [K03575; EC 3.2.2.31]
- MTP09_03410: uracil-DNA glycosylase [K03648; EC 3.2.2.27]
- MTP09_06650: hypothetical protein [K05522; EC 3.2.2.-, 4.2.99.18]
- recJ (MTP09_02040): single-stranded-DNA-specific exonuclease [K07462; EC 3.1.-.-]
- nth (MTP09_00715): endonuclease III [K10773; EC 3.2.2.-, 4.2.99.18]
